Pyridoxal 5'-phosphate salvage in Penicillium antarcticum

Class: Cofactor metabolism. Proteins placed by automatic annotation (unreviewed entries).

Other members. Genes: PENANT_c033G02221 (A0A1V6PVE0), PENANT_c007G02726 (A0A1V6QBD9)
